Organism: Massilia oculi. Proteins placed by automatic annotation (unreviewed entries).

Sub-pathway: L-homocysteine from S-adenosyl-L-homocysteine
Step 1 of 1: adenosylhomocysteinase (EC 3.13.2.1). Genes: ahcY (DIR46_12520, A0A2S2DIK2)
  S-adenosyl-L-homocysteine + H2O = L-homocysteine + adenosine [RHEA:21708]

Pathway: L-homocysteine biosynthesis (amino-acid biosynthesis) in Massilia oculi.
